Organism: Manihot esculenta
Source: MapMan bin assignment (MapMan store resource 540)

Genes assigned to this bin (1):
- LOC110603430 (carotenoid cleavage dioxygenase 8 homolog B, chloroplastic)

MapMan bin: Phytohormone action > strigolactone > biosynthesis > carotenoid cleavage dioxygenase (CCD8)
Identifier: 11.9.1.3
Parent bin: Phytohormone action > strigolactone > biosynthesis
